Organism: Hordeum vulgare
Source: MapMan bin assignment (PLAZA 5.0)

Genes assigned to this bin (2):
- Horvu_MOREX_5H01G337200
- Horvu_MOREX_3H01G398400

MapMan bin: External stimuli response > symbiont > symbiosis signalling pathway > infection-specific kinase (RINRK)
Identifier: 26.10.1.11
Parent bin: External stimuli response > symbiont > symbiosis signalling pathway
